A KEGG organism pathway
Organism: Neogale vison (American mink) (Eukaryotes > Animals > Mammals > Carnivora)
Projected from a reference pathway through KEGG orthologs, so not all of it need apply to this organism.

Interactions and regulation (reference wiring, genes placed by orthology)
- Key: -> activation, -| inhibition, => induced expression, =| repressed expression, --- binding, -+- dissociation, ..> indirect effect, -/- lost interaction, ... state change.
- CXCL6 group (CXCL6, PPBP, CXCL8, CXCL9, CXCL10, CXCL11, CXCL12, CXCL13, CXCL16, CXCL14, CX3CL1, CCL1, CCL5, CCL14, CCL15, CCL16, CCL17, CCL19, CCL20, CCL21, CCL22, CCL25, CCL26, CCL27, CCL28, 122919245 [CXCL1_2_3], 122919267 [CXCL1_2_3], 122919268 [CXCL1_2_3], 122889526 [PF4], 122918114 [XCL], 122907669 [CCL2], 122907685 [CCL3], 122907687 [CCL4], 122907670 [CCL7], 122907671 [CCL8], 122907672 [CCL13], 122917506 [CCL27]) -> CXCR2 group (CXCR2, CXCR3, CXCR4, CXCR5, CXCR6, XCR1, CX3CR1, CCR8, CCR6, CCR9, CCR4, CCR7, CCR10, 122901736 [CXCR1], 122910684 [CCR2], 122909492 [CCR5], 122909493 [CCR1], 122910685 [CCR3]) (binding/association)
- CXCR2 group -> JAK2/JAK3; GNAI3/GNAI1/GNAI2
- CXCR2 group is linked to GNAQ (relation type not given)
- JAK2/JAK3 -> STAT1 group (STAT1, STAT2, STAT3, 122906198 [STAT5B]) (phosphorylation)
- GNAI3/GNAI1/GNAI2 -| ADCY1 group (ADCY1, ADCY2, ADCY3, ADCY4, ADCY5, ADCY6, ADCY7, ADCY8, ADCY9)
- GNAI3/GNAI1/GNAI2 -> LYN group (LYN, HCK, FGR, SRC)
- GNAI3/GNAI1/GNAI2 -+- GNB1 group (GNB1, GNB2, GNB3, GNB4, GNB5, GNG2, GNG3, GNG4, GNG5, GNG7, GNG8, GNG10, GNG11, GNG12, GNG14, GNG13, GNGT1, GNGT2, 122901985 [GNG5], 122906945 [GNG5])
- ADCY1 group -> PRKACB/PRKACA via 3',5'-Cyclic AMP
- GNB1 group -> PREX1; PIK3CD group (PIK3CD, PIK3CA, PIK3CB, PIK3R3, PIK3R2, PIK3R1); PLCB3 group (PLCB3, PLCB1, PLCB4, PLCG1, PLCG2)
- PIK3CD group -> HRAS group (HRAS, KRAS, NRAS, 122899136 [NRAS]); PRKCZ (indirect effect)
- PIK3CD group -> AKT1/AKT2/AKT3; PREX1 via Phosphatidylinositol-3,4,5-trisphosphate
- PIK3CD group -> ITK
- PIK3CD group -> PTK2 (phosphorylation)
- PRKCZ -> MAPK3/MAPK1
- HRAS group -> RAF1/BRAF
- RAF1/BRAF -> MAP2K1 (phosphorylation)
- MAP2K1 -> MAPK3/MAPK1 (phosphorylation)
- PREX1 -> RAC1/RAC2/RAC3
- RAC1/RAC2/RAC3 -> PAK1 (indirect effect)
- AKT1/AKT2/AKT3 ..> CHUK/IKBKB/IKBKG (phosphorylation)
- AKT1/AKT2/AKT3 -| GSK3A/GSK3B; FOXO3 (phosphorylation)
- CHUK/IKBKB/IKBKG phosphorylates NFKBIA/NFKBIB
- NFKBIA/NFKBIB -+- NFKB1/RELA
- ITK -> VAV3/VAV1/VAV2
- VAV3/VAV1/VAV2 -> RAC1/RAC2/RAC3; RHOA
- VAV3/VAV1/VAV2 -> CDC42/122901810 [CDC42] (indirect effect)
- CDC42/122901810 [CDC42] -> PAK1; WAS; the complex of PARD3 + PRKCZ + TIAM1
- RHOA -> ROCK1/ROCK2
- PTK2 -> PXN (phosphorylation)
- PTK2 --- BCAR1
- BCAR1 --- CRKL/CRK
- PLCB3 group -> D-myo-Inositol 1,4,5-trisphosphate
- PLCB3 group -> PRKCB/PRKCD via Diacylglycerol
- PRKCB/PRKCD -> NCF1; PTK2B (indirect effect)
- PTK2B -> the complex of PTK2 + CRKL/CRK + BCAR1 + PXN
- LYN group -> SHC2/SHC3/SHC4; ITK
- LYN group -> PIK3CD group; the complex of DOCK2 + ELMO1; PTK2B; PTK2 (phosphorylation)
- LYN group is linked to PIK3CG/PIK3R6/PIK3R5 (relation type not given)
- SHC2/SHC3/SHC4 --- GRB2
- GRB2 --- SOS2/SOS1
- SOS2/SOS1 -> HRAS group (indirect effect)
- PIK3CG/PIK3R6/PIK3R5 is linked to Phosphatidylinositol-3,4,5-trisphosphate (relation type not given)
- PIK3CG/PIK3R6/PIK3R5 is linked to ITK, PTK2, HRAS group and PRKCZ (relation type not given)
- the complex of DOCK2 + ELMO1 -> RAC1/RAC2/RAC3
- PTK2B --- PXN; CRKL/CRK
- GNAQ is linked to PLCB3 group (relation type not given)
- GRK1 group (GRK1, GRK7, GRK3, GRK2, GRK6, GRK5, GRK4) phosphorylates CXCR2 group
- TIAM1 -> RAC1/RAC2/RAC3
- ARRB2/ARRB1 --- CXCR2 group
- Diacylglycerol -> RASGRP2 (indirect effect)
- RASGRP2 -> RAP1A/RAP1B
- RAP1A/RAP1B -> CDC42/122901810 [CDC42] (indirect effect)
- Calcium cation -> RASGRP2 (indirect effect)
- Calcium cation -> PRKCB/PRKCD

Genes
- GRK1 (122907906): rhodopsin kinase GRK1 [K00909; EC 2.7.11.14]
- GRK7 (122910435): rhodopsin kinase GRK7 [K00909; EC 2.7.11.14]
- GRK3 (122903308): beta-adrenergic receptor kinase 2 [K00910; EC 2.7.11.15]
- GRK2 (122913175): beta-adrenergic receptor kinase 1 [K00910; EC 2.7.11.15]
- PIK3CD (122899425): phosphatidylinositol 4,5-bisphosphate 3-kinase catalytic subunit delta isoform isoform X1 [K00922; EC 2.7.1.153]
- PIK3CA (122908712): phosphatidylinositol 4,5-bisphosphate 3-kinase catalytic subunit alpha isoform [K00922; EC 2.7.1.153]
- PIK3CB (122908899): phosphatidylinositol 4,5-bisphosphate 3-kinase catalytic subunit beta isoform [K00922; EC 2.7.1.153]
- PLCG1 (122916074): 1-phosphatidylinositol 4,5-bisphosphate phosphodiesterase gamma-1 isoform X1 [K01116; EC 3.1.4.11]
- BAD (122913061): bcl2-associated agonist of cell death [K02158]
- NFKB1 (122889330): nuclear factor NF-kappa-B p105 subunit isoform X1 [K02580]
- NFKBIB (122911650): NF-kappa-B inhibitor beta isoform X1 [K02581]
- PIK3R3 (122899916): phosphatidylinositol 3-kinase regulatory subunit gamma [K02649]
- PIK3R2 (122909588): phosphatidylinositol 3-kinase regulatory subunit beta [K02649]
- PIK3R1 (122918946): phosphatidylinositol 3-kinase regulatory subunit alpha isoform X1 [K02649]
- HRAS (122913220): GTPase HRas isoform X1 [K02833]
- GSK3B (122908538): glycogen synthase kinase-3 beta isoform X1 [K03083; EC 2.7.11.26]
- SOS2 (122894274): son of sevenless homolog 2 isoform X1 [K03099]
- SOS1 (122915138): son of sevenless homolog 1 isoform X1 [K03099]
- 122901736: C-X-C chemokine receptor type 1 [K04175]
- 122909493: C-C chemokine receptor type 1 [K04176]
- 122910684: C-C chemokine receptor type 2 [K04177]
- 122910685: C-C chemokine receptor type 3 [K04178]
- CCR4 (122910591): C-C chemokine receptor type 4 [K04179]
- 122909492: C-C chemokine receptor type 5 [K04180]
- CCR6 (122896512): C-C chemokine receptor type 6 [K04181]
- CCR7 (122906278): C-C chemokine receptor type 7 [K04182]
- CCR8 (122910583): C-C chemokine receptor type 8 [K04183]
- CCR9 (122910687): C-C chemokine receptor type 9 [K04184]
- CCR10 (122907594): C-C chemokine receptor type 10 [K04185]
- CXCR3 (122897187): C-X-C chemokine receptor type 3 [K04188]
- CXCR4 (122902697): C-X-C chemokine receptor type 4 [K04189]
- CXCR5 (122912344): C-X-C chemokine receptor type 5 [K04190]
- CXCR6 (122909495): C-X-C chemokine receptor type 6 [K04191]
- CX3CR1 (122909064): CX3C chemokine receptor 1 [K04192]
- XCR1 (122910686): XC chemokine receptor 1 [K04193]
- PARD3 (122892009): partitioning defective 3 homolog isoform X1 [K04237]
- PRKACB (122900129): cAMP-dependent protein kinase catalytic subunit beta isoform X1 [K04345; EC 2.7.11.11]
- PRKACA (122909651): cAMP-dependent protein kinase catalytic subunit alpha [K04345; EC 2.7.11.11]
- GNG12 (122900073): guanine nucleotide-binding protein G(I)/G(S)/G(O) subunit gamma-12 [K04347]
- GNG14 (122909693): putative guanine nucleotide-binding protein G(I)/G(S)/G(O) subunit gamma-14 [K04347]
- RAP1A (122900324): ras-related protein Rap-1A [K04353]
- GRB2 (122905991): growth factor receptor-bound protein 2 [K04364]
- BRAF (122905138): serine/threonine-protein kinase B-raf isoform X1 [K04365; EC 2.7.11.1]
- RAF1 (122909192): RAF proto-oncogene serine/threonine-protein kinase isoform X1 [K04366; EC 2.7.11.1]
- MAP2K1 (122892965): dual specificity mitogen-activated protein kinase kinase 1 [K04368; EC 2.7.12.2]
- MAPK3 (122895342): mitogen-activated protein kinase 3 [K04371; EC 2.7.11.24]
- MAPK1 (122903200): mitogen-activated protein kinase 1 [K04371; EC 2.7.11.24]
- RAC1 (122895963): ras-related C3 botulinum toxin substrate 1 isoform X1 [K04392]
- CDC42 (122899548): cell division control protein 42 homolog isoform X1 [K04393]
- 122901810: cell division control protein 42 homolog [K04393]
- PAK1 (122912557): serine/threonine-protein kinase PAK 1 [K04409; EC 2.7.11.1]
- CRKL (122903191): crk-like protein [K04438]
- CRK (122906356): adapter molecule crk isoform X1 [K04438]
- ARRB2 (122906677): beta-arrestin-2 isoform X1 [K04439]
- ARRB1 (122912577): beta-arrestin-1 isoform X1 [K04439]
- JAK2 (122917753): tyrosine-protein kinase JAK2 [K04447; EC 2.7.10.2]
- AKT1 (122894172): RAC-alpha serine/threonine-protein kinase [K04456; EC 2.7.11.1]
- AKT2 (122912036): RAC-beta serine/threonine-protein kinase isoform X1 [K04456; EC 2.7.11.1]
- AKT3 (122918524): RAC-gamma serine/threonine-protein kinase isoform X1 [K04456; EC 2.7.11.1]
- CHUK (122901015): inhibitor of nuclear factor kappa-B kinase subunit alpha isoform X1 [K04467; EC 2.7.11.10]
- RHOA (122909429): transforming protein RhoA [K04513]
- ROCK1 (122902995): rho-associated protein kinase 1 isoform X1 [K04514; EC 2.7.11.39]
- GNB1 (122899348): guanine nucleotide-binding protein G(I)/G(S)/G(T) subunit beta-1 [K04536]
- GNB2 (122896086): guanine nucleotide-binding protein G(I)/G(S)/G(T) subunit beta-2 [K04537]
- GNB4 (122908715): guanine nucleotide-binding protein subunit beta-4 [K04538]
- GNB5 (122892946): guanine nucleotide-binding protein subunit beta-5 [K04539]
- GNG3 (122913015): guanine nucleotide-binding protein G(I)/G(S)/G(O) subunit gamma-3 [K04540]
- GNG4 (122898876): guanine nucleotide-binding protein G(I)/G(S)/G(O) subunit gamma-4 isoform X1 [K04541]
- GNG5 (122900135): guanine nucleotide-binding protein G(I)/G(S)/G(O) subunit gamma-5 [K04542]
- 122901985: guanine nucleotide-binding protein G(I)/G(S)/G(O) subunit gamma-5 [K04542]
- 122906945: guanine nucleotide-binding protein G(I)/G(S)/G(O) subunit gamma-5 [K04542]
- GNG7 (122909910): guanine nucleotide-binding protein G(I)/G(S)/G(O) subunit gamma-7 [K04543]
- GNG8 (122913893): guanine nucleotide-binding protein G(I)/G(S)/G(O) subunit gamma-8 [K04544]
- GNG10 (122917352): guanine nucleotide-binding protein G(I)/G(S)/G(O) subunit gamma-10 [K04545]
- GNG11 (122904822): guanine nucleotide-binding protein G(I)/G(S)/G(O) subunit gamma-11 [K04546]
- GNG13 (122895413): guanine nucleotide-binding protein G(I)/G(S)/G(O) subunit gamma-13 [K04547]
- GNGT1 (122904821): guanine nucleotide-binding protein G(T) subunit gamma-T1 [K04548]
- GNGT2 (122906603): guanine nucleotide-binding protein G(I)/G(S)/G(O) subunit gamma-T2 [K04549]
- GNAI3 (122900295): guanine nucleotide-binding protein G(i) subunit alpha-3 [K04630]
- GNAI1 (122904758): guanine nucleotide-binding protein G(i) subunit alpha-1 isoform X1 [K04630]
- GNAI2 (122909406): guanine nucleotide-binding protein G(i) subunit alpha-2 [K04630]
- GNAQ (122917675): guanine nucleotide-binding protein G(q) subunit alpha [K04634]
- STAT3 (122906196): signal transducer and activator of transcription 3 isoform X1 [K04692]
- NFKBIA (122893621): NF-kappa-B inhibitor alpha [K04734]
- RELA (122913121): transcription factor p65 [K04735]
- CXCR2 (122902296): C-X-C chemokine receptor type 2 [K05050]
- 122889526: platelet factor 4 [K05407]
- 122907685: regakine-1-like [K05408]
- CXCL9 (122889121): C-X-C motif chemokine 9 [K05416]
- 122919245: C-X-C motif chemokine 1/2/3 [K05505]
- 122919267: C-X-C motif chemokine 1/2/3 [K05505]
- 122919268: C-X-C motif chemokine 1/2/3 [K05505]
- CXCL6 (122889252): C-X-C motif chemokine 5/6 [K05506]
- 122918114: C motif chemokine [K05507]
- CX3CL1 (122911416): fractalkine [K05508]
- 122907670: C-C motif chemokine 7 [K05509]
- CCL15 (122907684): C-C motif chemokine 15/23 [K05511]
- CCL19 (122916910): C-C motif chemokine 19 isoform X1 [K05512]
- CCL28 (122902219): C-C motif chemokine 28 [K05513]
- CCL1 (122907673): C-C motif chemokine 1 [K05514]
- SRC (122916091): proto-oncogene tyrosine-protein kinase Src isoform X1 [K05704; EC 2.7.10.2]
- PTK2 (122904271): focal adhesion kinase 1 isoform X1 [K05725; EC 2.7.10.2]
- BCAR1 (122911232): breast cancer anti-estrogen resistance protein 1 isoform X1 [K05726]
- VAV3 (122900262): guanine nucleotide exchange factor VAV3 [K05730]
- VAV1 (122909813): proto-oncogene vav [K05730]
- VAV2 (122917100): guanine nucleotide exchange factor VAV2 isoform X1 [K05730]
- TIAM1 (122908346): rho guanine nucleotide exchange factor TIAM1 isoform X1 [K05731]
- WAS (122896409): wiskott-Aldrich syndrome protein [K05747]
- PXN (122903363): paxillin isoform X1 [K05760]
- LYN (122904587): tyrosine-protein kinase Lyn isoform X1 [K05854; EC 2.7.10.2]
- PLCB3 (122913059): 1-phosphatidylinositol 4,5-bisphosphate phosphodiesterase beta-3 [K05858; EC 3.1.4.11]
- PLCB1 (122916255): 1-phosphatidylinositol 4,5-bisphosphate phosphodiesterase beta-1 isoform X1 [K05858; EC 3.1.4.11]
- PLCB4 (122916256): 1-phosphatidylinositol 4,5-bisphosphate phosphodiesterase beta-4 isoform X1 [K05858; EC 3.1.4.11]
- PLCG2 (122911198): 1-phosphatidylinositol 4,5-bisphosphate phosphodiesterase gamma-2 isoform X1 [K05859; EC 3.1.4.11]
- PTK2B (122889648): protein-tyrosine kinase 2-beta isoform X1 [K05871; EC 2.7.10.2]
- PRKCD (122909342): protein kinase C delta type [K06068; EC 2.7.11.13]
- IKBKB (122889856): inhibitor of nuclear factor kappa-B kinase subunit beta isoform X1 [K07209; EC 2.7.11.10]
- IKBKG (122897563): NF-kappa-B essential modulator isoform X1 [K07210]
- ITK (122902010): tyrosine-protein kinase ITK/TSK [K07363; EC 2.7.10.2]
- GNB3 (122892610): guanine nucleotide-binding protein G(I)/G(S)/G(T) subunit beta-3 [K07825]
- GNG2 (122893048): guanine nucleotide-binding protein G(I)/G(S)/G(O) subunit gamma-2 [K07826]
- KRAS (122892446): GTPase KRas isoform X1 [K07827]
- 122899136: LOW QUALITY PROTEIN: GTPase NRas-like [K07828]
- NRAS (122900359): GTPase NRas [K07828]
- RAP1B (122892522): ras-related protein Rap-1b [K07836]
- RAC2 (122891553): ras-related C3 botulinum toxin substrate 2 isoform X1 [K07860]
- RAC3 (122905874): ras-related C3 botulinum toxin substrate 3 isoform X1 [K07861]
- NCF1 (122895759): neutrophil cytosol factor 1 [K08011]
- ADCY1 (122904661): adenylate cyclase type 1 [K08041; EC 4.6.1.1]
- ADCY2 (122896073): adenylate cyclase type 2 [K08042; EC 4.6.1.1]
- ADCY3 (122915263): adenylate cyclase type 3 [K08043; EC 4.6.1.1]
- ADCY4 (122893638): adenylate cyclase type 4 [K08044; EC 4.6.1.1]
- ADCY5 (122908870): adenylate cyclase type 5 isoform X1 [K08045; EC 4.6.1.1]
- ADCY6 (122892410): adenylate cyclase type 6 [K08046; EC 4.6.1.1]
- ADCY7 (122911463): adenylate cyclase type 7 isoform X1 [K08047; EC 4.6.1.1]
- ADCY8 (122904294): adenylate cyclase type 8 [K08048; EC 4.6.1.1]
- ADCY9 (122895879): adenylate cyclase type 9 [K08049; EC 4.6.1.1]
- GRK6 (122892289): G protein-coupled receptor kinase 6 isoform X1 [K08291; EC 2.7.11.16]
- GRK5 (122901162): G protein-coupled receptor kinase 5 [K08291; EC 2.7.11.16]
- GRK4 (122919094): G protein-coupled receptor kinase 4 [K08291; EC 2.7.11.16]
- GSK3A (122912016): glycogen synthase kinase-3 alpha [K08822; EC 2.7.11.26]
- FGR (122899636): tyrosine-protein kinase Fgr [K08891; EC 2.7.10.2]
- HCK (122916170): tyrosine-protein kinase HCK isoform X1 [K08893; EC 2.7.10.2]
- FOXO3 (122904039): forkhead box protein O3 [K09408]
- PPBP (122889385): platelet basic protein [K10029]
- CXCL8 (122919291): interleukin-8 [K10030]
- CXCL12 (122900892): stromal cell-derived factor 1 isoform X1 [K10031]
- CXCL13 (122889173): C-X-C motif chemokine 13 [K10032]
- CXCL14 (122891463): C-X-C motif chemokine 14 [K10033]
- CXCL16 (122906674): C-X-C motif chemokine 16 [K10035]
- JAK3 (122909601): tyrosine-protein kinase JAK3 isoform X1 [K11218; EC 2.7.10.2]
- STAT1 (122902129): signal transducer and activator of transcription 1-alpha/beta [K11220]
- STAT2 (122891158): signal transducer and activator of transcription 2 isoform X1 [K11221]
- 122906198: signal transducer and activator of transcription 5B isoform X1 [K11224]
- RASGRP2 (122913071): RAS guanyl-releasing protein 2 isoform X1 [K12361]
- PREX1 (122916000): phosphatidylinositol-3,4,5-trisphosphate-dependent Rac exchanger 1 protein [K12365]
- ELMO1 (122904984): engulfment and cell motility protein 1 isoform X1 [K12366]
- DOCK2 (122892984): dedicator of cytokinesis protein 2 [K12367]
- CCL5 (122907678): C-C motif chemokine 5 [K12499]
- CXCL10 (122889150): C-X-C motif chemokine 10 [K12671]
- CXCL11 (122889347): C-X-C motif chemokine 11 [K12672]
- 122907687: C-C motif chemokine 4 [K12964]
- CCL25 (122910261): C-C motif chemokine 25 [K13072]
- 122907669: C-C motif chemokine 2 [K14624]
- CCL20 (122901761): C-C motif chemokine 20 [K14625]
- CCL21 (122916909): C-C motif chemokine 21 [K16062]
- 122907672: C-C motif chemokine 13 [K16595]
- 122907671: C-C motif chemokine 8 [K16596]
- CCL27 (122917505): C-C motif chemokine 27 [K16598]
- 122917506: C-C motif chemokine 27 [K16598]
- ROCK2 (122915310): rho-associated protein kinase 2 [K17388; EC 2.7.11.39]
- SHC2 (122909991): SHC-transforming protein 2 isoform X1 [K17447]
- SHC3 (122917799): SHC-transforming protein 3 [K17448]
- SHC4 (122893234): SHC-transforming protein 4 isoform X1 [K17449]
- PRKCZ (122899350): protein kinase C zeta type isoform X1 [K18952; EC 2.7.11.13]
- PRKCB (122895627): protein kinase C beta type isoform X1 [K19662; EC 2.7.11.13]
- CCL17 (122913780): C-C motif chemokine 17 [K21083]
- CCL14 (122907679): C-C motif chemokine 14 [K21092]
- CCL16 (122907681): C-C motif chemokine 16 [K21093]
- CCL22 (122913781): C-C motif chemokine 22 [K21095]
- CCL26 (122895440): C-C motif chemokine 26 [K21096]
- PIK3CG (122904709): phosphatidylinositol 4,5-bisphosphate 3-kinase catalytic subunit gamma isoform [K21289; EC 2.7.1.153]
- PIK3R6 (122906749): phosphoinositide 3-kinase regulatory subunit 6 isoform X1 [K21290]
- PIK3R5 (122906750): phosphoinositide 3-kinase regulatory subunit 5 isoform X1 [K21290]

Name of this pathway: Chemokine signaling pathway - Neogale vison (American mink)
KEGG pathway nvs04062
Class: Organismal Systems > Immune system

Inflammatory immune response requires the recruitment of leukocytes to the site of inflammation upon foreign insult. Chemokines are small chemoattractant peptides that provide directional cues for the cell trafficking and thus are vital for protective host response. In addition, chemokines regulate plethora of biological processes of hematopoietic cells to lead cellular activation, differentiation and survival. The chemokine signal is transduced by chemokine receptors (G-protein coupled receptors) expressed on the immune cells. After receptor activation, the alpha- and beta-gamma-subunits of G protein dissociate to activate diverse downstream pathways resulting in cellular polarization and actin reorganization. Various members of small GTPases are involved in this process. Induction of nitric oxide and production of reactive oxygen species are as well regulated by chemokine signal via calcium mobilization and diacylglycerol production.
